L-isoleucine biosynthesis in Halosimplex carlsbadense 2-9-1

Class: Amino-acid biosynthesis. Proteins placed by automatic annotation (unreviewed entries).

Sub-pathway: L-isoleucine from 2-oxobutanoate
Step 1 of 4: acetolactate synthase (EC 2.2.1.6). Genes: C475_15053 (M0CJZ6)
  2 pyruvate + H(+) = (2S)-2-acetolactate + CO2 [RHEA:25249]
Step 2 of 4: ketol-acid reductoisomerase (NADP(+)) (EC 1.1.1.86); ketol-acid reductoisomerase [NAD(P)(+)] (EC 1.1.1.383); ketol-acid reductoisomerase (NAD(+)) (EC 1.1.1.382). Genes: ilvC (C475_15063, M0CMI8)
  (2R)-2,3-dihydroxy-3-methylbutanoate + NADP(+) = (2S)-2-acetolactate + NADPH + H(+) [RHEA:22068]
  (2R,3R)-2,3-dihydroxy-3-methylpentanoate + NADP(+) = (S)-2-ethyl-2-hydroxy-3-oxobutanoate + NADPH + H(+) [RHEA:13493]
  (2R)-2,3-dihydroxy-3-methylbutanoate + NAD(+) = (2S)-2-acetolactate + NADH + H(+) [RHEA:30627]
Step 3 of 4: dihydroxy-acid dehydratase (EC 4.2.1.9). Genes: ilvD (C475_03684, M0D3K9)
  (2R,3R)-2,3-dihydroxy-3-methylpentanoate = (S)-3-methyl-2-oxopentanoate + H2O [RHEA:27694]
  (2R)-2,3-dihydroxy-3-methylbutanoate = 3-methyl-2-oxobutanoate + H2O [RHEA:24809]
Step 4 of 4: branched-chain-amino-acid transaminase (EC 2.6.1.42). Genes: ilvE (C475_04900, M0CY25)
  L-valine + 2-oxoglutarate = 3-methyl-2-oxobutanoate + L-glutamate [RHEA:24813]
  L-leucine + 2-oxoglutarate = 4-methyl-2-oxopentanoate + L-glutamate [RHEA:18321]
  L-isoleucine + 2-oxoglutarate = (S)-3-methyl-2-oxopentanoate + L-glutamate [RHEA:24801]

Not placed at a step:
Other members. Genes: C475_15058 (M0CK42)
